Molybdopterin biosynthesis in Mycobacterium sinensis

Class: Cofactor biosynthesis. Proteins placed by automatic annotation (unreviewed entries).

Member: molybdopterin molybdotransferase (EC 2.10.1.1). Genes: moeA1 (JDM601_0942, F5YTB4), moeA2 (JDM601_0422, F5Z0N3)
  adenylyl-molybdopterin + molybdate = Mo-molybdopterin + AMP + H(+) [RHEA:35047]
Member: GTP 3',8-cyclase (EC 4.1.99.22). Genes: moaA (JDM601_0797, F5YSG1)
  GTP + AH2 + S-adenosyl-L-methionine = (8S)-3',8-cyclo-7,8-dihydroguanosine 5'-triphosphate + 5'-deoxyadenosine + L-methionine + A + H(+) [RHEA:49576]
Member: cyclic pyranopterin monophosphate synthase (EC 4.6.1.17). Genes: moaC2 (JDM601_0792, F5YSF6)
  (8S)-3',8-cyclo-7,8-dihydroguanosine 5'-triphosphate = cyclic pyranopterin phosphate + diphosphate [RHEA:49580]
Other members. Genes: moaD2 (JDM601_0796, F5YSG0)
